A KEGG organism pathway
Organism: Lachnospiraceae bacterium KM106-2 (Prokaryotes > Bacteria > Clostridia > unclassified Lachnospiraceae)
Projected from a reference pathway through KEGG orthologs, so not all of it need apply to this organism.

Interactions and regulation (reference wiring, genes placed by orthology)
* lbkm_1748 [iscS]/lbkm_1961 [iscS]/lbkm_2754 [iscS] activates lbkm_1960 [thiI].

Genes
* lbkm_1746: tRNA-specific 2-thiouridylase MnmA [K00566; EC 2.8.1.13]
* lbkm_1960: tRNA S(4)U 4-thiouridine synthase [K03151; EC 2.8.1.4]
* lbkm_1748: cysteine desulfurase [K04487; EC 2.8.1.7]
* lbkm_1961: cysteine desulfurase [K04487; EC 2.8.1.7]
* lbkm_2754: cysteine desulfurase [K04487; EC 2.8.1.7]

The pathway described above: Sulfur relay system - Lachnospiraceae bacterium KM106-2
KEGG pathway lbx04122
Class: Genetic Information Processing > Folding, sorting and degradation

Ubiquitin and ubiquitin-like proteins (Ubls) are signalling messengers that control many cellular functions, such as cell proliferation, apoptosis, and DNA repair. It is suggested that Ub-protein modification evolved from prokaryotic sulfurtransfer systems. Molybdenum cofactor (Moco) and thiamin are sulfur-containing cofactors whose biosynthesis includes a key sulfur transfer step that uses unique sulfur carrier proteins, MoaD and ThiS. Ubiquitin, MoaD, and ThiS are all structurally related proteins whose C-termini are activated through adenylation by homologous E1-like enzymes. s2T biosynthesis may share similar chemistry with Moco and thiamin synthesis. In Saccharomyces cerevisiae, Urm1 and Uba4 function as part of a ubl protein conjugation system, though they have sequence homology to bacterial sulfur-transfer enzymes and the ability to function in sulfur transfer.
